A KEGG organism pathway
Organism: Wansuia hejianensis (Prokaryotes > Bacteria > Clostridia > Wansuia)
The steps and any description are KEGG's general ones. This genome's genes are matched to them by orthology.

Reactions
L-Glutamate => L-Glutamyl 5-phosphate. ATP + L-Glutamate <=> ADP + L-Glutamyl 5-phosphate (R00239, EC 2.7.2.11). Catalysed by glutamate 5-kinase: proB (H9Q79_04490).
L-Glutamyl 5-phosphate => L-Glutamate 5-semialdehyde. L-Glutamate 5-semialdehyde + Orthophosphate + NADP+ <=> L-Glutamyl 5-phosphate + NADPH + H+ (R03313, EC 1.2.1.41). Catalysed by glutamate-5-semialdehyde dehydrogenase: H9Q79_04505.

This pathway is Carbapenem biosynthesis - Wansuia hejianensis.
KEGG pathway whj00332
Class: Metabolism > Biosynthesis of other secondary metabolites
